L-arginine biosynthesis in Trichophyton benhamiae CBS 112371

Class: Amino-acid biosynthesis. Proteins placed by automatic annotation (unreviewed entries).

Sub-pathway: L-arginine from L-ornithine and carbamoyl phosphate
Step 3 of 3: argininosuccinate lyase (EC 4.3.2.1). Genes: ARB_01384 (D4AYW5)
  2-(N(omega)-L-arginino)succinate = fumarate + L-arginine [RHEA:24020]

Sub-pathway: N(2)-acetyl-L-ornithine from L-glutamate
Step 1 of 4: amino-acid N-acetyltransferase (EC 2.3.1.1). Genes: ARB_01129 (D4AY60)
  L-glutamate + acetyl-CoA = N-acetyl-L-glutamate + CoA + H(+) [RHEA:24292]
Step 1 of 4: amino-acid N-acetyltransferase (EC 2.3.1.1); glutamate N-acetyltransferase (EC 2.3.1.35). Genes: ARB_06747 (D4ARK4)
  L-glutamate + acetyl-CoA = N-acetyl-L-glutamate + CoA + H(+) [RHEA:24292]
  N(2)-acetyl-L-ornithine + L-glutamate = N-acetyl-L-glutamate + L-ornithine [RHEA:15349]

Not placed at a step:
Other members. Genes: ARB_04872 (D4AKM9), ARB_07651 (D4ATT5), ARB_07735 (D4AUA5)
